Organism: Fusarium langsethiae. Proteins placed by automatic annotation (unreviewed entries).

Sub-pathway: L-alpha-aminoadipate from 2-oxoglutarate
Step 1 of 5: homocitrate synthase (EC 2.3.3.14). Genes: FLAG1_06934 (A0A0N0DDU5)
  acetyl-CoA + 2-oxoglutarate + H2O = (2R)-homocitrate + CoA + H(+) [RHEA:12929]
Step 3 of 5: homoaconitate hydratase (EC 4.2.1.36). Genes: FLAG1_04255 (A0A0N0DFL8)
  (2R,3S)-homoisocitrate = cis-homoaconitate + H2O [RHEA:15485]

Sub-pathway: L-lysine from L-alpha-aminoadipate (fungal route)
Step 1 of 3: L-aminoadipate-semialdehyde dehydrogenase (EC 1.2.1.31); L-2-aminoadipate reductase (EC 1.2.1.95). Genes: FLAG1_01572 (A0A0N0DHF9)
  (S)-2-amino-6-oxohexanoate + NAD(+) + H2O = L-2-aminoadipate + NADH + 2 H(+) [RHEA:12308]
  (S)-2-amino-6-oxohexanoate + NADP(+) + H2O = L-2-aminoadipate + NADPH + 2 H(+) [RHEA:12304]
  (S)-2-amino-6-oxohexanoate + AMP + diphosphate + NADP(+) = L-2-aminoadipate + NADPH + ATP + H(+) [RHEA:46936]
Step 3 of 3: saccharopine dehydrogenase (NAD(+), L-lysine-forming) (EC 1.5.1.7). Genes: FLAG1_09575 (A0A0M9EQS0)
  L-saccharopine + NAD(+) + H2O = L-lysine + 2-oxoglutarate + NADH + H(+) [RHEA:12440]

Pathway: L-lysine biosynthesis via AAA pathway (amino-acid biosynthesis) in Fusarium langsethiae.
